Organism: Rhizobium pisi. Proteins placed by automatic annotation (unreviewed entries).

Sub-pathway: dUMP from dCTP (dUTP route)
Step 2 of 2: dUTP diphosphatase (EC 3.6.1.23). Genes: dut (FHS26_000433, A0A427N8H4)
  dUTP + H2O = dUMP + diphosphate + H(+) [RHEA:10248]

Pathway: dUMP biosynthesis (pyrimidine metabolism) in Rhizobium pisi.
